Clusters of the STRING functional association network
Organism: Kitasatospora griseola

Mixed, incl. Beta-lactamase, and NlpC/P60 family: KIQ66178.1 (Beta-lactamase); KIQ66248.1 (Hypothetical protein); KIQ66315.1 (Beta-lactamase); KIQ67064.1 (Hypothetical protein); KIQ64491.1 (beta-N-acetylhexosaminidase); KIQ65910.1 (Hypothetical protein); KIQ64922.1 (Beta-lactamase); KIQ65968.1 (Beta-lactamase); KIQ64936.1 (Hypothetical protein); KIQ65191.1 (Peptidase); KIQ65698.1 (Hypothetical protein); KIQ66122.1 (Hypothetical protein); KIQ63863.1 (Membrane protein); KIQ63887.1 (Hypothetical protein); KIQ61822.1 (Hypothetical protein); KIQ61823.1 (Hypothetical protein); KIQ61824.1 (Hypothetical protein); KIQ61934.1 (Peptidase S12 family protein); KIQ62152.1 (Peptidase U61); KIQ62285.1 (Hypothetical protein); KIQ64061.1 (Peptidase); KIQ63210.1 (Peptidase P60); KIQ63229.1 (Hypothetical protein); KIQ63603.1 (Sugar hydrolase)
Beta-lactamase, and Carboxypeptidase activity: KIQ66178.1 (Beta-lactamase); KIQ66248.1 (Hypothetical protein); KIQ66315.1 (Beta-lactamase); KIQ67064.1 (Hypothetical protein); KIQ64491.1 (beta-N-acetylhexosaminidase); KIQ64922.1 (Beta-lactamase); KIQ65968.1 (Beta-lactamase); KIQ65191.1 (Peptidase); KIQ66122.1 (Hypothetical protein); KIQ61934.1 (Peptidase S12 family protein); KIQ62152.1 (Peptidase U61); KIQ62285.1 (Hypothetical protein); KIQ64061.1 (Peptidase); KIQ63210.1 (Peptidase P60); KIQ63229.1 (Hypothetical protein); KIQ63603.1 (Sugar hydrolase)
Beta-lactamase, and Glycoside hydrolase, family 3, N-terminal: KIQ66178.1 (Beta-lactamase); KIQ66248.1 (Hypothetical protein); KIQ67064.1 (Hypothetical protein); KIQ64491.1 (beta-N-acetylhexosaminidase); KIQ66122.1 (Hypothetical protein); KIQ61934.1 (Peptidase S12 family protein); KIQ62152.1 (Peptidase U61); KIQ64061.1 (Peptidase); KIQ63210.1 (Peptidase P60); KIQ63229.1 (Hypothetical protein); KIQ63603.1 (Sugar hydrolase)
Glycoside hydrolase, family 3, N-terminal, and Transglycosylase SLT domain 1: KIQ67064.1 (Hypothetical protein); KIQ64491.1 (beta-N-acetylhexosaminidase); KIQ61934.1 (Peptidase S12 family protein); KIQ63210.1 (Peptidase P60); KIQ63603.1 (Sugar hydrolase)
Monosaccharide metabolic process, and Pentose phosphate pathway: KIQ67211.1 (Oxidoreductase); araA (Arabinose isomerase); KIQ66343.1 (Ribulose 5-phosphate epimerase); KIQ67231.1 (Ribulokinase); pfkA (6-phosphofructokinase); xylB (Xylulose kinase); xylA (Xylose isomerase); KIQ66889.1 (Ribulose-phosphate 3-epimerase); rbsK (Ribokinase); KIQ67107.1 (Gluconate transporter); KIQ67381.1 (Gluconate kinase); KIQ64457.1 (Glyceraldehyde-3-phosphate dehydrogenase); pgk (Phosphoglycerate kinase); tpiA (Triosephosphate isomerase); pgl (6-phosphogluconolactonase); KIQ64463.1 (OpcA protein); zwf (Glucose-6-phosphate dehydrogenase); tal (Transaldolase); KIQ64465.1 (Transketolase); KIQ64648.1 (Ribose-phosphate pyrophosphokinase); KIQ64778.1 (Hypothetical protein); KIQ64873.1 (Glyceraldehyde-3-phosphate dehydrogenase); KIQ64984.1 (Sugar kinase); KIQ65113.1 (Short-chain dehydrogenase); KIQ66131.1 (Hypothetical protein); KIQ65815.1 (6-phosphogluconate dehydrogenase); KIQ61687.1 (Transketolase); KIQ61688.1 (Transketolase); KIQ61711.1 (Pyruvate kinase); KIQ63886.1 (Carbohydrate kinase); KIQ61875.1 (Dihydrodipicolinate synthase); KIQ61876.1 (Aldolase); KIQ62036.1 (Sugar kinase); KIQ62125.1 (Catalyzes the interconversion of ribose 5-phosphate to ribulose 5-phos); pgi (Glucose-6-phosphate isomerase); KIQ62312.1 (Hypothetical protein); gpmA (Phosphoglycerate mutase); KIQ62873.1 (Aldolase); gdh (Glyceraldehyde-3-phosphate dehydrogenase); KIQ62974.1 (Fructose-bisphosphate aldolase); KIQ63025.1 (6-phosphogluconate dehydrogenase); KIQ63243.1 (Fructose-bisphosphate aldolase); eno (Enolase); KIQ63495.1 (Fructose 1,6-bisphosphatase); KIQ63704.1 (Pyruvate kinase); pfkA-2 (6-phosphofructokinase)
Mixed, incl. Glycolytic process, and Pentose metabolic process: KIQ67211.1 (Oxidoreductase); araA (Arabinose isomerase); KIQ66343.1 (Ribulose 5-phosphate epimerase); KIQ67231.1 (Ribulokinase); pfkA (6-phosphofructokinase); xylB (Xylulose kinase); xylA (Xylose isomerase); KIQ66889.1 (Ribulose-phosphate 3-epimerase); rbsK (Ribokinase); KIQ64457.1 (Glyceraldehyde-3-phosphate dehydrogenase); pgk (Phosphoglycerate kinase); tpiA (Triosephosphate isomerase); tal (Transaldolase); KIQ64465.1 (Transketolase); KIQ64648.1 (Ribose-phosphate pyrophosphokinase); KIQ64778.1 (Hypothetical protein); KIQ64873.1 (Glyceraldehyde-3-phosphate dehydrogenase); KIQ64984.1 (Sugar kinase); KIQ65113.1 (Short-chain dehydrogenase); KIQ65815.1 (6-phosphogluconate dehydrogenase); KIQ61687.1 (Transketolase); KIQ61688.1 (Transketolase); KIQ61711.1 (Pyruvate kinase); KIQ63886.1 (Carbohydrate kinase); KIQ61875.1 (Dihydrodipicolinate synthase); KIQ61876.1 (Aldolase); KIQ62036.1 (Sugar kinase); KIQ62125.1 (Catalyzes the interconversion of ribose 5-phosphate to ribulose 5-phos); pgi (Glucose-6-phosphate isomerase); KIQ62312.1 (Hypothetical protein); gpmA (Phosphoglycerate mutase); KIQ62873.1 (Aldolase); gdh (Glyceraldehyde-3-phosphate dehydrogenase); KIQ62974.1 (Fructose-bisphosphate aldolase); KIQ63243.1 (Fructose-bisphosphate aldolase); eno (Enolase); KIQ63495.1 (Fructose 1,6-bisphosphatase); KIQ63704.1 (Pyruvate kinase); pfkA-2 (6-phosphofructokinase)
Glycolytic process, and Carbohydrate kinase PfkB: pfkA (6-phosphofructokinase); KIQ66889.1 (Ribulose-phosphate 3-epimerase); rbsK (Ribokinase); KIQ64457.1 (Glyceraldehyde-3-phosphate dehydrogenase); pgk (Phosphoglycerate kinase); tpiA (Triosephosphate isomerase); tal (Transaldolase); KIQ64465.1 (Transketolase); KIQ64648.1 (Ribose-phosphate pyrophosphokinase); KIQ64778.1 (Hypothetical protein); KIQ64873.1 (Glyceraldehyde-3-phosphate dehydrogenase); KIQ64984.1 (Sugar kinase); KIQ65815.1 (6-phosphogluconate dehydrogenase); KIQ61687.1 (Transketolase); KIQ61688.1 (Transketolase); KIQ61711.1 (Pyruvate kinase); KIQ63886.1 (Carbohydrate kinase); KIQ62125.1 (Catalyzes the interconversion of ribose 5-phosphate to ribulose 5-phos); pgi (Glucose-6-phosphate isomerase); KIQ62312.1 (Hypothetical protein); gpmA (Phosphoglycerate mutase); gdh (Glyceraldehyde-3-phosphate dehydrogenase); KIQ62974.1 (Fructose-bisphosphate aldolase); KIQ63243.1 (Fructose-bisphosphate aldolase); eno (Enolase); KIQ63495.1 (Fructose 1,6-bisphosphatase); KIQ63704.1 (Pyruvate kinase); pfkA-2 (6-phosphofructokinase)
Glycolytic process: pfkA (6-phosphofructokinase); KIQ64457.1 (Glyceraldehyde-3-phosphate dehydrogenase); pgk (Phosphoglycerate kinase); tpiA (Triosephosphate isomerase); tal (Transaldolase); KIQ64465.1 (Transketolase); KIQ64873.1 (Glyceraldehyde-3-phosphate dehydrogenase); KIQ61711.1 (Pyruvate kinase); pgi (Glucose-6-phosphate isomerase); KIQ62312.1 (Hypothetical protein); gpmA (Phosphoglycerate mutase); gdh (Glyceraldehyde-3-phosphate dehydrogenase); KIQ62974.1 (Fructose-bisphosphate aldolase); eno (Enolase); KIQ63704.1 (Pyruvate kinase); pfkA-2 (6-phosphofructokinase)
Glycolysis, and Glyceraldehyde-3-phosphate dehydrogenase, type I: KIQ64457.1 (Glyceraldehyde-3-phosphate dehydrogenase); pgk (Phosphoglycerate kinase); tpiA (Triosephosphate isomerase); tal (Transaldolase); KIQ64465.1 (Transketolase); KIQ64873.1 (Glyceraldehyde-3-phosphate dehydrogenase); pgi (Glucose-6-phosphate isomerase); gpmA (Phosphoglycerate mutase); KIQ62974.1 (Fructose-bisphosphate aldolase); eno (Enolase)
Glycolysis: KIQ64457.1 (Glyceraldehyde-3-phosphate dehydrogenase); pgk (Phosphoglycerate kinase); tpiA (Triosephosphate isomerase); KIQ62974.1 (Fructose-bisphosphate aldolase); eno (Enolase)
Pyruvate kinase, and NADH regeneration: pfkA (6-phosphofructokinase); KIQ61711.1 (Pyruvate kinase); KIQ62312.1 (Hypothetical protein); KIQ63704.1 (Pyruvate kinase); pfkA-2 (6-phosphofructokinase)
Mixed, incl. Pentose-phosphate shunt, and Ribose-phosphate pyrophosphokinase: KIQ66889.1 (Ribulose-phosphate 3-epimerase); rbsK (Ribokinase); KIQ64648.1 (Ribose-phosphate pyrophosphokinase); KIQ65815.1 (6-phosphogluconate dehydrogenase); KIQ61687.1 (Transketolase); KIQ61688.1 (Transketolase); KIQ62125.1 (Catalyzes the interconversion of ribose 5-phosphate to ribulose 5-phos)
Pentose catabolic process: araA (Arabinose isomerase); KIQ66343.1 (Ribulose 5-phosphate epimerase); KIQ67231.1 (Ribulokinase); xylB (Xylulose kinase); xylA (Xylose isomerase); KIQ62036.1 (Sugar kinase); KIQ62873.1 (Aldolase)
Pentose-phosphate shunt, and Shikimate kinase: KIQ67107.1 (Gluconate transporter); KIQ67381.1 (Gluconate kinase); pgl (6-phosphogluconolactonase); KIQ64463.1 (OpcA protein); zwf (Glucose-6-phosphate dehydrogenase); KIQ63025.1 (6-phosphogluconate dehydrogenase)
ROK family, and Import across plasma membrane: KIQ66350.1 (ROK family transcriptional regulator); KIQ66440.1 (Fructokinase); KIQ66710.1 (ROK family protein); KIQ66761.1 (ROK family transcriptional regulator); KIQ67094.1 (PTS glucose transporter subunit IIA); KIQ67095.1 (Phosphoenolpyruvate-protein phosphotransferase); KIQ67391.1 (Hypothetical protein); KIQ64375.1 (Phosphocarrier protein HPr); KIQ64427.1 (Transcriptional regulator); murQ (Hypothetical protein); KIQ65373.1 (Cupin); KIQ65567.1 (Transcriptional regulator); KIQ65688.1 (Transcriptional regulator); KIQ61566.1 (Hypothetical protein); KIQ63836.1 (ROK family transcriptional regulator); KIQ61816.1 (Glucokinase); KIQ62232.1 (PTS sugar transporter); KIQ62233.1 (PTS lactose transporter subunit IIC); KIQ62234.1 (PTS lactose transporter subunit IIC); KIQ63987.1 (Transcriptional regulator); KIQ63002.1 (Mannose-6-phosphate isomerase); KIQ63244.1 (N-acetylglucosamine-6-phosphate deacetylase); KIQ63245.1 (ROK family transcriptional regulator)
Import across plasma membrane, and ROK family: KIQ66761.1 (ROK family transcriptional regulator); KIQ67094.1 (PTS glucose transporter subunit IIA); KIQ67095.1 (Phosphoenolpyruvate-protein phosphotransferase); KIQ67391.1 (Hypothetical protein); KIQ64375.1 (Phosphocarrier protein HPr); murQ (Hypothetical protein); KIQ65567.1 (Transcriptional regulator); KIQ61816.1 (Glucokinase); KIQ62232.1 (PTS sugar transporter); KIQ62233.1 (PTS lactose transporter subunit IIC); KIQ62234.1 (PTS lactose transporter subunit IIC); KIQ63244.1 (N-acetylglucosamine-6-phosphate deacetylase); KIQ63245.1 (ROK family transcriptional regulator)
Phosphotransferase system: KIQ67094.1 (PTS glucose transporter subunit IIA); KIQ67095.1 (Phosphoenolpyruvate-protein phosphotransferase); KIQ64375.1 (Phosphocarrier protein HPr); KIQ62232.1 (PTS sugar transporter); KIQ62233.1 (PTS lactose transporter subunit IIC); KIQ62234.1 (PTS lactose transporter subunit IIC)
GDP-mannose metabolic process, and AraC-like ligand binding domain: KIQ66440.1 (Fructokinase); KIQ65373.1 (Cupin); KIQ61566.1 (Hypothetical protein); KIQ63987.1 (Transcriptional regulator); KIQ63002.1 (Mannose-6-phosphate isomerase)
L-glutamine aminotransferase activity, and Amino sugar biosynthetic process: glmS-2 (Glutamine amidotransferase); glmM (Phosphoglucosamine mutase); KIQ64017.1 (Hypothetical protein); glmU (Glucosamine-1-phosphate N-acetyltransferase); KIQ63608.1 (Glucosamine-6-phosphate deaminase)
Mixed, incl. Xylose isomerase-like TIM barrel, and Phosphoglycerate dehydrogenase activity: KIQ66066.1 (Hypothetical protein); KIQ65466.1 (Hypothetical protein); KIQ65467.1 (Oxidoreductase); KIQ63848.1 (2-hydroxyacid dehydrogenase); KIQ61627.1 (Hypothetical protein); KIQ61628.1 (Xylose isomerase)
Mixed, incl. Phosphoglycerate mutase family, and UDP-glucose metabolic process: KIQ66522.1 (Hypothetical protein); KIQ66523.1 (Hypothetical protein); KIQ66525.1 (Phosphoglycerate mutase); KIQ63938.1 (Phosphoglycerate mutase); KIQ62323.1 (LytR family transcriptional regulator); KIQ63251.1 (Glucosyl-3-phosphoglycerate synthase)
Mixed, incl. O-Antigen nucleotide sugar biosynthesis, and Polysaccharide biosynthetic process: KIQ66276.1 (Oxidoreductase); KIQ67218.1 (Epimerase); KIQ66732.1 (Hypothetical protein); KIQ66752.1 (Oxidoreductase); KIQ67099.1 (Aminotransferase DegT); KIQ67100.1 (Aminotransferase DegT); KIQ67131.1 (GDP-D-mannose dehydratase); KIQ67133.1 (Acyltransferase); KIQ67134.1 (Glycosyl transferase); KIQ67144.1 (Sugar ABC transporter ATP-binding protein); KIQ67145.1 (Polysaccharide ABC transporter permease); KIQ67151.1 (Aminotransferase); KIQ67170.1 (Acyltransferase); KIQ65896.1 (Hypothetical protein); KIQ64775.1 (DNA mismatch repair protein MutT); KIQ64776.1 (Cell wall biogenesis protein); KIQ64777.1 (Dehydrogenase); KIQ65941.1 (Hypothetical protein); KIQ64780.1 (Hypothetical protein); KIQ64925.1 (Galactose-1-phosphate uridylyltransferase); KIQ64926.1 (Galactokinase); KIQ65053.1 (Glycosyl transferase); KIQ65998.1 (Hypothetical protein); KIQ66012.1 (Membrane protein); KIQ66013.1 (Bi-functional transferase/deacetylase); KIQ63831.1 (Teichoic acid ABC transporter ATP-binding protein); KIQ61544.1 (ABC transporter); KIQ63964.1 (Nucleotide sugar dehydrogenase); KIQ62324.1 (Acetylglucosamine-1-phosphate uridylyltransferase); KIQ62325.1 (Glycosyl transferase family 2); KIQ63982.1 (Hypothetical protein); KIQ62331.1 (UDP-glucose 6-dehydrogenase); KIQ62337.1 (Hypothetical protein); KIQ62441.1 (Hypothetical protein); KIQ62579.1 (UDP-glucose 4-epimerase); KIQ62630.1 (Hypothetical protein); KIQ62854.1 (Epimerase); KIQ63046.1 (Glycosyl transferase); KIQ63133.1 (Hypothetical protein); KIQ63283.1 (Oxidoreductase); KIQ64170.1 (UDP-glucose 4-epimerase); KIQ63387.1 (Polysaccharide biosynthesis protein); KIQ64173.1 (Oxidoreductase); KIQ63399.1 (Glutamine--scyllo-inositol aminotransferase); KIQ63400.1 (Erythromycin biosynthesis sensory transduction protein eryC1); KIQ63404.1 (UDP-N-acetyl-D-glucosamine dehydrogenase); KIQ63550.1 (Sodium:proton antiporter); KIQ63566.1 (Reductase); KIQ63627.1 (Membrane protein); KIQ63744.1 (dTDP-glucose 4,6-dehydratase)
O-Antigen nucleotide sugar biosynthesis, and DegT/DnrJ/EryC1/StrS aminotransferase: KIQ66276.1 (Oxidoreductase); KIQ67218.1 (Epimerase); KIQ66752.1 (Oxidoreductase); KIQ67099.1 (Aminotransferase DegT); KIQ67100.1 (Aminotransferase DegT); KIQ67131.1 (GDP-D-mannose dehydratase); KIQ67133.1 (Acyltransferase); KIQ67134.1 (Glycosyl transferase); KIQ67151.1 (Aminotransferase); KIQ67170.1 (Acyltransferase); KIQ64775.1 (DNA mismatch repair protein MutT); KIQ64776.1 (Cell wall biogenesis protein); KIQ64777.1 (Dehydrogenase); KIQ65941.1 (Hypothetical protein); KIQ64780.1 (Hypothetical protein); KIQ64925.1 (Galactose-1-phosphate uridylyltransferase); KIQ64926.1 (Galactokinase); KIQ63964.1 (Nucleotide sugar dehydrogenase); KIQ62324.1 (Acetylglucosamine-1-phosphate uridylyltransferase); KIQ62331.1 (UDP-glucose 6-dehydrogenase); KIQ62579.1 (UDP-glucose 4-epimerase); KIQ62854.1 (Epimerase); KIQ63283.1 (Oxidoreductase); KIQ64170.1 (UDP-glucose 4-epimerase); KIQ63387.1 (Polysaccharide biosynthesis protein); KIQ64173.1 (Oxidoreductase); KIQ63399.1 (Glutamine--scyllo-inositol aminotransferase); KIQ63400.1 (Erythromycin biosynthesis sensory transduction protein eryC1); KIQ63404.1 (UDP-N-acetyl-D-glucosamine dehydrogenase); KIQ63566.1 (Reductase); KIQ63744.1 (dTDP-glucose 4,6-dehydratase)
DegT/DnrJ/EryC1/StrS aminotransferase, and O-Antigen nucleotide sugar biosynthesis: KIQ67099.1 (Aminotransferase DegT); KIQ67100.1 (Aminotransferase DegT); KIQ67133.1 (Acyltransferase); KIQ67134.1 (Glycosyl transferase); KIQ67151.1 (Aminotransferase); KIQ67170.1 (Acyltransferase); KIQ64775.1 (DNA mismatch repair protein MutT); KIQ64776.1 (Cell wall biogenesis protein); KIQ64777.1 (Dehydrogenase); KIQ65941.1 (Hypothetical protein); KIQ64780.1 (Hypothetical protein); KIQ63964.1 (Nucleotide sugar dehydrogenase); KIQ62324.1 (Acetylglucosamine-1-phosphate uridylyltransferase); KIQ62854.1 (Epimerase); KIQ63387.1 (Polysaccharide biosynthesis protein); KIQ64173.1 (Oxidoreductase); KIQ63399.1 (Glutamine--scyllo-inositol aminotransferase); KIQ63400.1 (Erythromycin biosynthesis sensory transduction protein eryC1); KIQ63404.1 (UDP-N-acetyl-D-glucosamine dehydrogenase); KIQ63744.1 (dTDP-glucose 4,6-dehydratase)
DegT/DnrJ/EryC1/StrS aminotransferase, and O-Antigen nucleotide sugar biosynthesis: KIQ67099.1 (Aminotransferase DegT); KIQ67100.1 (Aminotransferase DegT); KIQ67133.1 (Acyltransferase); KIQ67134.1 (Glycosyl transferase); KIQ67151.1 (Aminotransferase); KIQ63964.1 (Nucleotide sugar dehydrogenase); KIQ62324.1 (Acetylglucosamine-1-phosphate uridylyltransferase); KIQ62854.1 (Epimerase); KIQ63387.1 (Polysaccharide biosynthesis protein); KIQ64173.1 (Oxidoreductase); KIQ63399.1 (Glutamine--scyllo-inositol aminotransferase); KIQ63400.1 (Erythromycin biosynthesis sensory transduction protein eryC1); KIQ63404.1 (UDP-N-acetyl-D-glucosamine dehydrogenase); KIQ63744.1 (dTDP-glucose 4,6-dehydratase)
Acarbose and validamycin biosynthesis, and DegT/DnrJ/EryC1/StrS aminotransferase: KIQ67099.1 (Aminotransferase DegT); KIQ67100.1 (Aminotransferase DegT); KIQ62854.1 (Epimerase); KIQ63404.1 (UDP-N-acetyl-D-glucosamine dehydrogenase); KIQ63744.1 (dTDP-glucose 4,6-dehydratase)
DegT/DnrJ/EryC1/StrS aminotransferase, and CoA-binding domain: KIQ67133.1 (Acyltransferase); KIQ67134.1 (Glycosyl transferase); KIQ67151.1 (Aminotransferase); KIQ63387.1 (Polysaccharide biosynthesis protein); KIQ63399.1 (Glutamine--scyllo-inositol aminotransferase)
Galactose metabolic process, and dTDP-glucose 4,6-dehydratase activity: KIQ67131.1 (GDP-D-mannose dehydratase); KIQ64925.1 (Galactose-1-phosphate uridylyltransferase); KIQ64926.1 (Galactokinase); KIQ62331.1 (UDP-glucose 6-dehydrogenase); KIQ62579.1 (UDP-glucose 4-epimerase); KIQ64170.1 (UDP-glucose 4-epimerase); KIQ63566.1 (Reductase)
Mixed, incl. Nucleotide-diphospho-sugar transferases, and ABC transporter, teichoic acids export TagH-like: KIQ66732.1 (Hypothetical protein); KIQ67144.1 (Sugar ABC transporter ATP-binding protein); KIQ67145.1 (Polysaccharide ABC transporter permease); KIQ65896.1 (Hypothetical protein); KIQ65053.1 (Glycosyl transferase); KIQ65998.1 (Hypothetical protein); KIQ66012.1 (Membrane protein); KIQ66013.1 (Bi-functional transferase/deacetylase); KIQ63831.1 (Teichoic acid ABC transporter ATP-binding protein); KIQ61544.1 (ABC transporter); KIQ62325.1 (Glycosyl transferase family 2); KIQ63982.1 (Hypothetical protein); KIQ62337.1 (Hypothetical protein); KIQ62441.1 (Hypothetical protein); KIQ62630.1 (Hypothetical protein); KIQ63046.1 (Glycosyl transferase); KIQ63133.1 (Hypothetical protein); KIQ63550.1 (Sodium:proton antiporter); KIQ63627.1 (Membrane protein)
Mixed, incl. Glycosyltransferase 2-like, and ABC transporter, teichoic acids export TagH-like: KIQ67144.1 (Sugar ABC transporter ATP-binding protein); KIQ67145.1 (Polysaccharide ABC transporter permease); KIQ65896.1 (Hypothetical protein); KIQ65998.1 (Hypothetical protein); KIQ66012.1 (Membrane protein); KIQ66013.1 (Bi-functional transferase/deacetylase); KIQ63831.1 (Teichoic acid ABC transporter ATP-binding protein); KIQ61544.1 (ABC transporter); KIQ62441.1 (Hypothetical protein); KIQ62630.1 (Hypothetical protein); KIQ63046.1 (Glycosyl transferase); KIQ63133.1 (Hypothetical protein); KIQ63550.1 (Sodium:proton antiporter)
Mixed, incl. Glycosyl transferase family 2, and CoA-binding domain: KIQ65896.1 (Hypothetical protein); KIQ66012.1 (Membrane protein); KIQ66013.1 (Bi-functional transferase/deacetylase); KIQ62441.1 (Hypothetical protein); KIQ62630.1 (Hypothetical protein); KIQ63046.1 (Glycosyl transferase); KIQ63550.1 (Sodium:proton antiporter)
ABC transporter, teichoic acids export TagH-like, and ABC-2 type transporter: KIQ67144.1 (Sugar ABC transporter ATP-binding protein); KIQ67145.1 (Polysaccharide ABC transporter permease); KIQ65998.1 (Hypothetical protein); KIQ63831.1 (Teichoic acid ABC transporter ATP-binding protein); KIQ61544.1 (ABC transporter); KIQ63133.1 (Hypothetical protein)
Starch and sucrose metabolism, and Glycosyl transferase, family 1: KIQ67220.1 (Alpha-glucosidase); KIQ67252.1 (Trehalose 6-phosphate phosphorylase); KIQ66518.1 (Membrane protein); KIQ67092.1 (Mannose-1-phosphate guanyltransferase); KIQ67392.1 (Galactosyltransferase); KIQ67135.1 (Polysaccharide deacetylase); KIQ67136.1 (Hypothetical protein); KIQ67149.1 (Glycosyltransferase); KIQ67150.1 (Glycosyltransferase); KIQ67395.1 (Hypothetical protein); KIQ65853.1 (Glycogen debranching protein); KIQ64361.1 (DNA hydrolase); KIQ64544.1 (Glycosyl transferase family 1); KIQ65906.1 (Glycosyltransferase); KIQ64586.1 (Glucoamylase); KIQ64921.1 (Phosphoglucomutase); KIQ64929.1 (GDP-mannose-dependent alpha-(1-6)-phosphatidylinositol monomannoside m); KIQ66036.1 (Hydrolase); KIQ61520.1 (Alpha-glucosidase); KIQ61571.1 (Oligo-1,6-glucosidase); KIQ61684.1 (Glycogen debranching protein); KIQ61685.1 (Hypothetical protein); KIQ61686.1 (Malto-oligosyltrehalose trehalohydrolase); KIQ61821.1 (GDP-mannose-dependent alpha-(1-6)-phosphatidylinositol monomannoside m); KIQ61905.1 (Glycosidase); KIQ61908.1 (Sulfonate ABC transporter ATP-binding protein); manB (Phosphomannomutase); KIQ62628.1 (Hydrolase); KIQ63101.1 (1,4-alpha-glucan branching protein); KIQ63172.1 (Glycosyl hydrolase); KIQ63173.1 (Hypothetical protein); KIQ63249.1 (Trehalose phosphatase); KIQ63250.1 (Alpha,alpha-trehalose-phosphate synthase); KIQ63357.1 (UTP--glucose-1-phosphate uridylyltransferase); KIQ63509.1 (HAD family hydrolase); glgB (Glycogen branching protein); KIQ63707.1 (Maltokinase); KIQ63708.1 (Trehalose synthase); glgE (Alpha-1,4-glucan:maltose-1-phosphate maltosyltransferase); KIQ63709.1 (Glycogen phosphorylase); KIQ63717.1 (Glycogen debranching protein)
Glycosyl hydrolase, family 13, catalytic domain, and Starch and sucrose metabolism: KIQ67220.1 (Alpha-glucosidase); KIQ67252.1 (Trehalose 6-phosphate phosphorylase); KIQ66518.1 (Membrane protein); KIQ67092.1 (Mannose-1-phosphate guanyltransferase); KIQ67149.1 (Glycosyltransferase); KIQ64544.1 (Glycosyl transferase family 1); KIQ65906.1 (Glycosyltransferase); KIQ64586.1 (Glucoamylase); KIQ64921.1 (Phosphoglucomutase); KIQ64929.1 (GDP-mannose-dependent alpha-(1-6)-phosphatidylinositol monomannoside m); KIQ66036.1 (Hydrolase); KIQ61520.1 (Alpha-glucosidase); KIQ61571.1 (Oligo-1,6-glucosidase); KIQ61684.1 (Glycogen debranching protein); KIQ61685.1 (Hypothetical protein); KIQ61686.1 (Malto-oligosyltrehalose trehalohydrolase); KIQ61821.1 (GDP-mannose-dependent alpha-(1-6)-phosphatidylinositol monomannoside m); KIQ61905.1 (Glycosidase); KIQ61908.1 (Sulfonate ABC transporter ATP-binding protein); manB (Phosphomannomutase); KIQ62628.1 (Hydrolase); KIQ63101.1 (1,4-alpha-glucan branching protein); KIQ63172.1 (Glycosyl hydrolase); KIQ63173.1 (Hypothetical protein); KIQ63249.1 (Trehalose phosphatase); KIQ63250.1 (Alpha,alpha-trehalose-phosphate synthase); KIQ63357.1 (UTP--glucose-1-phosphate uridylyltransferase); KIQ63509.1 (HAD family hydrolase); glgB (Glycogen branching protein); KIQ63707.1 (Maltokinase); KIQ63708.1 (Trehalose synthase); glgE (Alpha-1,4-glucan:maltose-1-phosphate maltosyltransferase); KIQ63709.1 (Glycogen phosphorylase); KIQ63717.1 (Glycogen debranching protein)
Mixed, incl. Glycosyl hydrolase, family 13, catalytic domain, and Alpha-D-phosphohexomutase, alpha/beta/alpha domain I: KIQ67220.1 (Alpha-glucosidase); KIQ67252.1 (Trehalose 6-phosphate phosphorylase); KIQ67092.1 (Mannose-1-phosphate guanyltransferase); KIQ67149.1 (Glycosyltransferase); KIQ64544.1 (Glycosyl transferase family 1); KIQ65906.1 (Glycosyltransferase); KIQ64586.1 (Glucoamylase); KIQ64921.1 (Phosphoglucomutase); KIQ61520.1 (Alpha-glucosidase); KIQ61571.1 (Oligo-1,6-glucosidase); KIQ61684.1 (Glycogen debranching protein); KIQ61685.1 (Hypothetical protein); KIQ61686.1 (Malto-oligosyltrehalose trehalohydrolase); KIQ61905.1 (Glycosidase); KIQ61908.1 (Sulfonate ABC transporter ATP-binding protein); manB (Phosphomannomutase); KIQ63101.1 (1,4-alpha-glucan branching protein); KIQ63249.1 (Trehalose phosphatase); KIQ63250.1 (Alpha,alpha-trehalose-phosphate synthase); KIQ63357.1 (UTP--glucose-1-phosphate uridylyltransferase); glgB (Glycogen branching protein); KIQ63707.1 (Maltokinase); KIQ63708.1 (Trehalose synthase); glgE (Alpha-1,4-glucan:maltose-1-phosphate maltosyltransferase); KIQ63709.1 (Glycogen phosphorylase); KIQ63717.1 (Glycogen debranching protein)
Glycosyl hydrolase, family 13, catalytic domain: KIQ67220.1 (Alpha-glucosidase); KIQ61520.1 (Alpha-glucosidase); KIQ61571.1 (Oligo-1,6-glucosidase); KIQ61684.1 (Glycogen debranching protein); KIQ61685.1 (Hypothetical protein); KIQ61686.1 (Malto-oligosyltrehalose trehalohydrolase); KIQ61905.1 (Glycosidase); KIQ61908.1 (Sulfonate ABC transporter ATP-binding protein); KIQ63101.1 (1,4-alpha-glucan branching protein); glgB (Glycogen branching protein); KIQ63707.1 (Maltokinase); KIQ63708.1 (Trehalose synthase); glgE (Alpha-1,4-glucan:maltose-1-phosphate maltosyltransferase); KIQ63717.1 (Glycogen debranching protein)
